A KEGG organism pathway
Organism: Stenotrophomonas cyclobalanopsidis (Prokaryotes > Bacteria > other Gammaproteobacteria > Stenotrophomonas)
Projected from a reference pathway through KEGG orthologs, so not all of it need apply to this organism.
Only part of this genome's gene assignments is listed here.

Reactions
* L-Methionine => S-Adenosyl-L-methionine. Orthophosphate + Diphosphate + S-Adenosyl-L-methionine <=> ATP + L-Methionine + H2O (R00177, EC 2.5.1.6). Catalysed by S-adenosylmethionine synthetase: metK (AB1723_18795).
* cis-beta-D-Glucosyl-2-hydroxycinnamate => cis-2-Hydroxycinnamate. cis-beta-D-Glucosyl-2-hydroxycinnamate + H2O <=> cis-2-Hydroxycinnamate + D-Glucose (R04998, EC 3.2.1.21). Catalysed by beta-glucosidase: AB1723_17300.
* 3-Dehydroshikimate => 3,5-Dehydroshikimate. 3-Dehydroshikimate + NADP+ <=> 3,5-Dehydroshikimate + NADPH + H+ (R12885, EC 1.1.1.25). Catalysed by shikimate dehydrogenase: aroE (AB1723_14250).

Name of this pathway: Biosynthesis of various plant secondary metabolites - Stenotrophomonas cyclobalanopsidis
KEGG pathway scyc00999
Class: Metabolism > Biosynthesis of other secondary metabolites
